# Arginine biosynthesis - Bacteriovorax stolpii
KEGG pathway bsto00220
Organism: Bacteriovorax stolpii (Prokaryotes > Bacteria > Bdellovibrionota > Bacteriovorax)
Projected from a reference pathway through KEGG orthologs, so not all of it need apply to this organism.
Class: Metabolism > Amino acid metabolism

[Reactions]
  Ammonia => L-Glutamine. ATP + L-Glutamate + Ammonia <=> ADP + Orthophosphate + L-Glutamine (R00253, EC 6.3.1.2). Catalysed by glutamine synthetase: C0V70_07625.
  L-Glutamine => Carbamoyl phosphate. 2 ATP + L-Glutamine + HCO3- + H2O <=> 2 ADP + Orthophosphate + L-Glutamate + Carbamoyl phosphate (R00575, EC 6.3.5.5). Catalysed by carbamoyl-phosphate synthase large subunit: carB (C0V70_08880).
  L-Glutamate <=> Ammonia. L-Glutamate + NAD+ + H2O <=> 2-Oxoglutarate + Ammonia + NADH + H+ (R00243, EC 1.4.1.3). Catalysed by glutamate dehydrogenase (NAD(P)+): C0V70_16445.
  L-Glutamate <=> Ammonia. L-Glutamate + NADP+ + H2O <=> 2-Oxoglutarate + Ammonia + NADPH + H+ (R00248, EC 1.4.1.3). Catalysed by glutamate dehydrogenase (NAD(P)+): C0V70_16445.
  L-Glutamine => Ammonia. L-Glutamine + H2O <=> L-Glutamate + Ammonia (R00256, EC 3.5.1.2, 6.3.5.5). Catalysed by glutaminase: glsA (C0V70_12295); carbamoyl-phosphate synthase large subunit: carB; phosphoribosylformylglycinamidine synthase subunit PurQ / glutaminase: C0V70_06875.
  2-Oxoglutarate => L-Glutamate. L-Aspartate + 2-Oxoglutarate <=> Oxaloacetate + L-Glutamate (R00355, EC 2.6.1.1). Catalysed by aspartate aminotransferase: C0V70_03655, C0V70_09835.
